Organism: Cruoricaptor ignavus. Proteins placed by automatic annotation (unreviewed entries).

Sub-pathway: (S)-tetrahydrodipicolinate from L-aspartate
Step 1 of 4: aspartate kinase (EC 2.7.2.4). Genes: SAMN05443429_10110 (A0A1M5ZX60)
  L-aspartate + ATP = 4-phospho-L-aspartate + ADP [RHEA:23776]
Step 2 of 4: aspartate-semialdehyde dehydrogenase (EC 1.2.1.11). Genes: asd (SAMN05443429_10446, A0A1M6DP95)
  L-aspartate 4-semialdehyde + phosphate + NADP(+) = 4-phospho-L-aspartate + NADPH + H(+) [RHEA:24284]
Step 3 of 4: 4-hydroxy-tetrahydrodipicolinate synthase (EC 4.3.3.7). Genes: dapA (SAMN05443429_10399, A0A1M6D3M2)
  L-aspartate 4-semialdehyde + pyruvate = (2S,4S)-4-hydroxy-2,3,4,5-tetrahydrodipicolinate + H2O + H(+) [RHEA:34171]
Step 4 of 4: 4-hydroxy-tetrahydrodipicolinate reductase (EC 1.17.1.8). Genes: dapB (SAMN05443429_105148, A0A1M6ELJ7)
  (S)-2,3,4,5-tetrahydrodipicolinate + NADP(+) + H2O = (2S,4S)-4-hydroxy-2,3,4,5-tetrahydrodipicolinate + NADPH + H(+) [RHEA:35331]
  (S)-2,3,4,5-tetrahydrodipicolinate + NAD(+) + H2O = (2S,4S)-4-hydroxy-2,3,4,5-tetrahydrodipicolinate + NADH + H(+) [RHEA:35323]

Sub-pathway: DL-2,6-diaminopimelate from LL-2,6-diaminopimelate
Step 1 of 1: diaminopimelate epimerase (EC 5.1.1.7). Genes: dapF (SAMN05443429_102219, A0A1M6C420)
  (2S,6S)-2,6-diaminopimelate = meso-2,6-diaminopimelate [RHEA:15393]

Pathway: L-lysine biosynthesis via DAP pathway (amino-acid biosynthesis) in Cruoricaptor ignavus.
